# Butanoate metabolism - Pseudomonas fortuita
KEGG pathway pfou00650
Organism: Pseudomonas fortuita (Prokaryotes > Bacteria > other Gammaproteobacteria > Pseudomonas)
Derived from the reference map by orthology, which does not show that the pathway is active here.
Class: Metabolism > Carbohydrate metabolism

## Ketone body biosynthesis, acetyl-CoA => acetoacetate/3-hydroxybutyrate/acetone (module M00088, partly present)
1) Acetyl-CoA <=> Acetoacetyl-CoA. 2 Acetyl-CoA <=> CoA + Acetoacetyl-CoA (R00238, EC 2.3.1.9). Catalysed by acetyl-CoA C-acetyltransferase: OZ911_03135, OZ911_09285, OZ911_17315, OZ911_17715, OZ911_24340.
2) Acetoacetyl-CoA + Acetyl-CoA => (S)-3-Hydroxy-3-methylglutaryl-CoA. Reaction R01978. No gene is listed for this step.
3) (S)-3-Hydroxy-3-methylglutaryl-CoA => Acetoacetate + Acetyl-CoA. (S)-3-Hydroxy-3-methylglutaryl-CoA <=> Acetyl-CoA + Acetoacetate (R01360, EC 4.1.3.4). Catalysed by hydroxymethylglutaryl-CoA lyase: OZ911_13800, OZ911_15865.
4) Acetoacetate <=> (R)-3-Hydroxybutanoate. (R)-3-Hydroxybutanoate + NAD+ <=> Acetoacetate + NADH + H+ (R01361, EC 1.1.1.30). Catalysed by 3-hydroxybutyrate dehydrogenase: hbdH (OZ911_15300).
5) From the product of step 3: Acetoacetate => Acetone. Reaction R01366. No gene is listed for this step.

## Further reactions
- 4-Aminobutanoate <=> Succinate semialdehyde. 4-Aminobutanoate + 2-Oxoglutarate <=> Succinate semialdehyde + L-Glutamate (R01648, EC 2.6.1.19). Catalysed by 5-aminovalerate/4-aminobutyrate aminotransferase: gabT (OZ911_01160).
- Succinate semialdehyde => Succinate. Succinate semialdehyde + NAD+ + H2O <=> Succinate + NADH + H+ (R00713, EC 1.2.1.16, 1.2.1.24). Catalysed by succinate-semialdehyde dehydrogenase / glutarate-semialdehyde dehydrogenase: gabD (OZ911_01155), OZ911_16645, OZ911_17170; succinate-semialdehyde dehydrogenase: OZ911_14995.
- Succinate semialdehyde => Succinate. Succinate semialdehyde + NADP+ + H2O <=> Succinate + NADPH + H+ (R00714, EC 1.2.1.16, 1.2.1.79). Catalysed by succinate-semialdehyde dehydrogenase / glutarate-semialdehyde dehydrogenase: gabD, OZ911_16645, OZ911_17170; succinate-semialdehyde dehydrogenase: OZ911_14995.
- Acetoacetate <=> Acetoacetyl-CoA. Succinyl-CoA + Acetoacetate <=> Succinate + Acetoacetyl-CoA (R00410, EC 2.8.3.5). Catalysed by 3-oxoacid CoA-transferase subunit A: OZ911_15150; 3-oxoacid CoA-transferase subunit B: OZ911_15145.
- Succinate <=> Fumarate. Quinone + Succinate <=> Hydroquinone + Fumarate (R02164, EC 1.3.5.1). Catalysed by succinate dehydrogenase flavoprotein subunit: sdhA (OZ911_19990); succinate dehydrogenase iron-sulfur subunit: OZ911_19985; succinate dehydrogenase cytochrome b subunit: sdhC (OZ911_20000); succinate dehydrogenase membrane anchor subunit: sdhD (OZ911_19995).
- (R)-Malate <=> Pyruvate. (R)-Malate + NAD+ <=> Pyruvate + CO2 + NADH + H+ (R00215, EC 1.1.1.83). Catalysed by tartrate dehydrogenase/decarboxylase / D-malate dehydrogenase: OZ911_16985.
- Pyruvate => (S)-2-Acetolactate. (S)-2-Acetolactate + CO2 <=> 2 Pyruvate (R00226, EC 2.2.1.6). Catalysed by acetolactate synthase I/II/III large subunit: OZ911_13980, OZ911_17175, OZ911_20875, OZ911_22365, OZ911_23190, OZ911_24615; acetolactate synthase I/III small subunit: ilvN (OZ911_24610).
- Butanal => Butanoyl-CoA. Butanal + CoA + NAD+ <=> Butanoyl-CoA + NADH + H+ (R01172, EC 1.2.1.10, 1.2.1.87). Catalysed by acetaldehyde/propanal dehydrogenase: OZ911_14075.
- Butanoyl-CoA => Crotonoyl-CoA. Butanoyl-CoA + FAD <=> FADH2 + Crotonoyl-CoA (R01175, EC 1.3.8.1). Catalysed by butyryl-CoA dehydrogenase: OZ911_09290.
- Crotonoyl-CoA => Butanoyl-CoA. Butanoyl-CoA + NAD+ <=> Crotonoyl-CoA + NADH + H+ (R01171, EC 1.3.1.44). Catalysed by enoyl-[acyl-carrier protein] reductase / trans-2-enoyl-CoA reductase (NAD+): OZ911_24300.
- Crotonoyl-CoA <=> (S)-3-Hydroxybutanoyl-CoA. (S)-3-Hydroxybutanoyl-CoA <=> Crotonoyl-CoA + H2O (R03026, EC 4.2.1.17). Catalysed by enoyl-CoA hydratase: OZ911_09295, OZ911_14130, paaF (OZ911_14500); 3-hydroxyacyl-CoA dehydrogenase / enoyl-CoA hydratase / 3-hydroxybutyryl-CoA epimerase / enoyl-CoA isomerase: fadB (OZ911_08070).
- (S)-3-Hydroxybutanoyl-CoA <=> Acetoacetyl-CoA. (S)-3-Hydroxybutanoyl-CoA + NAD+ <=> Acetoacetyl-CoA + NADH + H+ (R01975, EC 1.1.1.35). Catalysed by 3-hydroxyacyl-CoA dehydrogenase / enoyl-CoA hydratase / 3-hydroxybutyryl-CoA epimerase / enoyl-CoA isomerase: fadB; 3-hydroxyacyl-CoA dehydrogenase: OZ911_09450.
- (S)-3-Hydroxybutanoyl-CoA <=> Acetoacetyl-CoA. (S)-3-Hydroxybutanoyl-CoA + NADP+ <=> Acetoacetyl-CoA + NADPH + H+ (R01976, EC 1.1.1.157). Catalysed by 3-hydroxybutyryl-CoA dehydrogenase: paaH (OZ911_14510), OZ911_17320.
- (S)-3-Hydroxybutanoyl-CoA <=> (R)-3-Hydroxybutanoyl-CoA (R03276, EC 5.1.2.3). Catalysed by 3-hydroxyacyl-CoA dehydrogenase / enoyl-CoA hydratase / 3-hydroxybutyryl-CoA epimerase / enoyl-CoA isomerase: fadB.
- (R)-3-Hydroxybutanoyl-CoA <=> Crotonoyl-CoA. (R)-3-Hydroxybutanoyl-CoA <=> Crotonoyl-CoA + H2O (R03027, EC 4.2.1.55). Catalysed by 3-hydroxybutyryl-CoA dehydratase: OZ911_21530.
- (R)-3-Hydroxybutanoyl-CoA <=> Poly-beta-hydroxybutyrate. n (R)-3-Hydroxybutanoyl-CoA <=> Poly-beta-hydroxybutyrate + n CoA (R04254, EC 2.3.1.304). Catalysed by poly[(R)-3-hydroxyalkanoate] polymerase subunit PhaC: phaC (OZ911_26675), phaC (OZ911_26685).
- 4-Hydroxybutanoic acid <=> Succinate semialdehyde. 4-Hydroxybutanoic acid + NAD+ <=> Succinate semialdehyde + NADH + H+ (R01644, EC 1.1.1.61). Catalysed by 4-hydroxybutyrate dehydrogenase: OZ911_11140.
- Maleic acid <=> Fumarate (R01087, EC 5.2.1.1). Catalysed by maleate isomerase: OZ911_18900.
- Succinyl-CoA <=> Succinate. Succinyl-CoA + Acetate <=> Acetyl-CoA + Succinate (R10343, EC 2.8.3.18). Catalysed by succinyl-CoA:acetate CoA-transferase: OZ911_00780.

## Other genes on the map
- OZ911_11895: NAD-dependent succinate-semialdehyde dehydrogenase [K28635; EC 1.2.1.97]
